L-valine biosynthesis in Pantoea vagans

Class: Amino-acid biosynthesis. Proteins placed by automatic annotation (unreviewed entries).

Sub-pathway: L-valine from pyruvate
Step 1 of 4: acetolactate synthase (EC 2.2.1.6). Genes: ilvH (LK04_15435, A0A0U3JYA3), LK04_19740 (A0A0U3K0P2), LK04_15440 (A0A0U3UDT5)
  2 pyruvate + H(+) = (2S)-2-acetolactate + CO2 [RHEA:25249]
Step 2 of 4: ketol-acid reductoisomerase (NADP(+)) (EC 1.1.1.86); ketol-acid reductoisomerase [NAD(P)(+)] (EC 1.1.1.383). Genes: ilvC (LK04_19770, A0A0U3UDE5)
  (2R)-2,3-dihydroxy-3-methylbutanoate + NADP(+) = (2S)-2-acetolactate + NADPH + H(+) [RHEA:22068]
  (2R,3R)-2,3-dihydroxy-3-methylpentanoate + NADP(+) = (S)-2-ethyl-2-hydroxy-3-oxobutanoate + NADPH + H(+) [RHEA:13493]
Step 3 of 4: dihydroxy-acid dehydratase (EC 4.2.1.9). Genes: ilvD (LK04_19755, A0A0U3V5B4)
  (2R,3R)-2,3-dihydroxy-3-methylpentanoate = (S)-3-methyl-2-oxopentanoate + H2O [RHEA:27694]
  (2R)-2,3-dihydroxy-3-methylbutanoate = 3-methyl-2-oxobutanoate + H2O [RHEA:24809]
Step 4 of 4: branched-chain-amino-acid transaminase (EC 2.6.1.42). Genes: ilvE (LK04_19750, A0A0U3UV78)
  L-valine + 2-oxoglutarate = 3-methyl-2-oxobutanoate + L-glutamate [RHEA:24813]
  L-isoleucine + 2-oxoglutarate = (S)-3-methyl-2-oxopentanoate + L-glutamate [RHEA:24801]
  L-leucine + 2-oxoglutarate = 4-methyl-2-oxopentanoate + L-glutamate [RHEA:18321]
